Menaquinone biosynthesis in Paracoccus solventivorans

Class: Quinol/quinone metabolism. Proteins placed by automatic annotation (unreviewed entries).

Sub-pathway: menaquinol from 1,4-dihydroxy-2-naphthoate
Step 2 of 2: demethylmenaquinone methyltransferase (EC 2.1.1.163); 2-methoxy-6-polyprenyl-1,4-benzoquinol methylase (EC 2.1.1.201). Genes: ubiE (SAMN05444389_103337, A0A1M7FZQ0)
  a 2-demethylmenaquinol + S-adenosyl-L-methionine = a menaquinol + S-adenosyl-L-homocysteine + H(+) [RHEA:42640]
  a 2-methoxy-6-(all-trans-polyprenyl)benzene-1,4-diol + S-adenosyl-L-methionine = a 5-methoxy-2-methyl-3-(all-trans-polyprenyl)benzene-1,4-diol + S-adenosyl-L-homocysteine + H(+) [RHEA:28286]

Not placed at a step:
Member: 1,4-dihydroxy-2-naphthoyl-CoA synthase (EC 4.1.3.36). Genes: menB (SAMN05444389_109136, A0A1M7IWF7)
  2-succinylbenzoyl-CoA + H(+) = 1,4-dihydroxy-2-naphthoyl-CoA + H2O [RHEA:26562]
